Pathway: Penicillin and cephalosporin biosynthesis - Streptantibioticus cattleyicolor NRRL 8057 = DSM 46488
KEGG pathway sct00311
Organism: Streptantibioticus cattleyicolor NRRL 8057 = DSM 46488 (Prokaryotes > Bacteria > Actinomycetota > Streptantibioticus)
Projected from a reference pathway through KEGG orthologs, so not all of it need apply to this organism.
Class: Metabolism > Biosynthesis of other secondary metabolites

Cephamycin C biosynthesis, aminoadipate + cycteine + valine => cephamycin C (module M00673, complete in this genome):
(1) L-2-Aminoadipate + L-Valine + L-Cysteine => delta-(L-2-Aminoadipyl)-L-cysteinyl-D-valine. L-2-Aminoadipate + L-Valine + L-Cysteine + 3 ATP + H2O <=> delta-(L-2-Aminoadipyl)-L-cysteinyl-D-valine + 3 AMP + 3 Diphosphate (R04870, EC 6.3.2.26). Catalysed by N-(5-amino-5-carboxypentanoyl)-L-cysteinyl-D-valine synthase: pcbAB (SCAT_5684).
(2) delta-(L-2-Aminoadipyl)-L-cysteinyl-D-valine => Isopenicillin N. delta-(L-2-Aminoadipyl)-L-cysteinyl-D-valine + Oxygen <=> Isopenicillin N + 2 H2O (R04872, EC 1.21.3.1). Catalysed by isopenicillin-N synthase: pcbC (SCAT_5683).
(3) Isopenicillin N <=> Penicillin N (R04147, EC 5.1.1.17). Catalysed by isopenicillin-N epimerase: cefD (SCAT_5686).
(4) Penicillin N => Deacetoxycephalosporin C. Penicillin N + 2-Oxoglutarate + Oxygen <=> Deacetoxycephalosporin C + Succinate + CO2 + H2O (R05301, EC 1.14.20.1). Catalysed by deacetoxycephalosporin-C synthase: cefE (SCAT_5687).
(5) Deacetoxycephalosporin C => Deacetylcephalosporin C. Deacetylcephalosporin C + Succinate + CO2 <=> Deacetoxycephalosporin C + 2-Oxoglutarate + Oxygen (R05229, EC 1.14.11.26). Catalysed by deacetoxycephalosporin-C hydroxylase: cefF (SCAT_5681).
(6) Deacetylcephalosporin C => O-Carbamoyl-deacetylcephalosporin C. Deacetylcephalosporin C + Carbamoyl phosphate <=> O-Carbamoyl-deacetylcephalosporin C + Orthophosphate (R05230, EC 2.1.3.7). Catalysed by hydroxymethyl cephem carbamoyltransferase: cmcH (SCAT_5682).
(7) O-Carbamoyl-deacetylcephalosporin C <=> 7a-Hydroxy-O-carbamoyl-deacetylcephalosporin C. Reaction R05302. No gene is listed for this step.
(8) 7a-Hydroxy-O-carbamoyl-deacetylcephalosporin C => Cephamycin C. Cephamycin C + S-Adenosyl-L-homocysteine <=> 7a-Hydroxy-O-carbamoyl-deacetylcephalosporin C + S-Adenosyl-L-methionine (R05303). Catalysed by cephamycin C biosynthesis protein: cmcI (SCAT_5679).

Further reactions:
  Cephalosporin C => (7R)-7-(5-Carboxy-5-oxopentanoyl)aminocephalosporinate. Cephalosporin C + H2O + Oxygen <=> (7R)-7-(5-Carboxy-5-oxopentanoyl)aminocephalosporinate + Ammonia + Hydrogen peroxide (R07400, EC 1.4.3.3). Catalysed by D-amino-acid oxidase: SCAT_2906, SCAT_4156, SCAT_p0271.
  Penicillin => 6-Aminopenicillanate. Penicillin + H2O <=> Carboxylate + 6-Aminopenicillanate (R02170, EC 3.5.1.11). Catalysed by penicillin G amidase: SCAT_2197, SCAT_p0636.
  Penicillin => Penicilloic acid. Penicillin + H2O <=> Penicilloic acid (R06363, EC 3.5.2.6). Catalysed by beta-lactamase class A: blaA (SCAT_5692).

Modules complete in this genome:
  Cephamycin C biosynthesis, aminoadipate + cycteine + valine => cephamycin C (M00673)
